NAD(+) biosynthesis in Lactiplantibacillus garii

Class: Cofactor biosynthesis. Proteins placed by automatic annotation (unreviewed entries).

Sub-pathway: nicotinate D-ribonucleotide from nicotinate
Step 1 of 1: nicotinate phosphoribosyltransferase (EC 6.3.4.21). Genes: D1831_00685 (A0A3R8KNV8), D1831_09085 (A0A426D627)
  5-phospho-alpha-D-ribose 1-diphosphate + nicotinate + ATP + H2O = nicotinate beta-D-ribonucleotide + ADP + phosphate + diphosphate [RHEA:36163]

Sub-pathway: deamido-NAD(+) from nicotinate D-ribonucleotide
Step 1 of 1: nicotinate-nucleotide adenylyltransferase (EC 2.7.7.18). Genes: nadD (D1831_10295, A0A426D5I1)
  nicotinate beta-D-ribonucleotide + ATP + H(+) = deamido-NAD(+) + diphosphate [RHEA:22860]

Sub-pathway: NAD(+) from deamido-NAD(+) (ammonia route)
Step 1 of 1: NAD(+) synthase (EC 6.3.1.5). Genes: nadE (D1831_00680, A0A426DB65)
  deamido-NAD(+) + NH4(+) + ATP = AMP + diphosphate + NAD(+) + H(+) [RHEA:21188]
